Multi-process regulation > YDA-MAPK signalling module > MAP3K kinase (YDA)
Glycine max, MapMan bin assignment (MapMan store resource 533)

Identifier: 27.14.1
Parent bin: Multi-process regulation > YDA-MAPK signalling module

Genes assigned to this bin (7):
LOC100782929, LOC100819762, LOC100792783, LOC100777350, LOC100787920, LOC100814422, LOC100797994
